Formaldehyde degradation in Kaistia hirudinis

Class: One-carbon metabolism. Proteins placed by automatic annotation (unreviewed entries).

Sub-pathway: formate from formaldehyde (glutathione route)
Step 1 of 3: S-(hydroxymethyl)glutathione synthase (EC 4.4.1.22). Genes: gfa (GGR25_000736, A0A840AL02)
  S-(hydroxymethyl)glutathione = glutathione + formaldehyde [RHEA:22488]
